Organism: Aeromicrobium fastidiosum. Proteins placed by automatic annotation (unreviewed entries).

Sub-pathway: (S)-malate from fumarate
Step 1 of 1: fumarate hydratase (EC 4.2.1.2). Genes: fumC (ESP62_007350, A0A641AM32)
  (S)-malate = fumarate + H2O [RHEA:12460]

Sub-pathway: oxaloacetate from (S)-malate (quinone route)
Step 1 of 1: malate dehydrogenase (quinone) (EC 1.1.5.4). Genes: mqo (ESP62_017965, A0A641AHU7)
  (S)-malate + a quinone = a quinol + oxaloacetate [RHEA:46012]

Sub-pathway: isocitrate from oxaloacetate
Step 1 of 2: citrate synthase (unknown stereospecificity) (EC 2.3.3.16); citrate (Si)-synthase (EC 2.3.3.1). Genes: ESP62_014995 (A0A641AIJ8)
  oxaloacetate + acetyl-CoA + H2O = citrate + CoA + H(+) [RHEA:16845]
Step 2 of 2: aconitate hydratase (EC 4.2.1.3). Genes: acnA (ESP62_010760, A0A641AMR1)
  citrate = D-threo-isocitrate [RHEA:10336]

Sub-pathway: succinyl-CoA from 2-oxoglutarate (dehydrogenase route)
Step 1 of 1: dihydrolipoyllysine-residue succinyltransferase (EC 2.3.1.61); oxoglutarate dehydrogenase (succinyl-transferring) (EC 1.2.4.2). Genes: ESP62_017270 (A0A641AIA6)
  N(6)-[(R)-dihydrolipoyl]-L-lysyl-[protein] + succinyl-CoA = N(6)-[(R)-S(8)-succinyldihydrolipoyl]-L-lysyl-[protein] + CoA [RHEA:15213]
  N(6)-[(R)-lipoyl]-L-lysyl-[protein] + 2-oxoglutarate + H(+) = N(6)-[(R)-S(8)-succinyldihydrolipoyl]-L-lysyl-[protein] + CO2 [RHEA:12188]

Sub-pathway: succinate from succinyl-CoA (ligase route)
Step 1 of 1: succinate--CoA ligase (ADP-forming) (EC 6.2.1.5); succinate--CoA ligase (GDP-forming) (EC 6.2.1.4). Genes: sucC (ESP62_014565, A0A641AIB7), sucD (ESP62_014560, A0A641AIP9)
  succinate + ATP + CoA = succinyl-CoA + ADP + phosphate [RHEA:17661]
  GTP + succinate + CoA = succinyl-CoA + GDP + phosphate [RHEA:22120]

Not placed at a step:
Other members. Genes: ESP62_000370 (A0A641ANQ0)

Pathway: tricarboxylic acid cycle (carbohydrate metabolism) in Aeromicrobium fastidiosum.
